Chromatin organisation > post-translational histone modification > histone deacetylation > HD1 histone deacetylase family > class-I histone deacetylase activities > SNL-HDA19 histone deacetylase complex
Cardamine hirsuta, MapMan bin assignment (PLAZA 5.0)

Identifier: 12.3.2.1.1.2
Parent bin: Chromatin organisation > post-translational histone modification > histone deacetylation > HD1 histone deacetylase family > class-I histone deacetylase activities
Child terms with annotated genes: Chromatin organisation > post-translational histone modification > histone deacetylation > HD1 histone deacetylase family > class-I histone deacetylase activities > SNL-HDA19 histone deacetylase complex > deacetylase component HDA19 (2); Chromatin organisation > post-translational histone modification > histone deacetylation > HD1 histone deacetylase family > class-I histone deacetylase activities > SNL-HDA19 histone deacetylase complex > key scaffold component SNL (6); Chromatin organisation > post-translational histone modification > histone deacetylation > HD1 histone deacetylase family > class-I histone deacetylase activities > SNL-HDA19 histone deacetylase complex > associated component SAP18 (1); Chromatin organisation > post-translational histone modification > histone deacetylation > HD1 histone deacetylase family > class-I histone deacetylase activities > SNL-HDA19 histone deacetylase complex > associated component SAP30 (2); Chromatin organisation > post-translational histone modification > histone deacetylation > HD1 histone deacetylase family > class-I histone deacetylase activities > SNL-HDA19 histone deacetylase complex > associated component HDC1/Rxt3 (1)

Chromatin organisation > post-translational histone modification > histone deacetylation > HD1 histone deacetylase family > class-I histone deacetylase activities > SNL-HDA19 histone deacetylase complex > deacetylase component HDA19 (2):
- CARHR276930
- CARHR293890

Chromatin organisation > post-translational histone modification > histone deacetylation > HD1 histone deacetylase family > class-I histone deacetylase activities > SNL-HDA19 histone deacetylase complex > key scaffold component SNL (6):
- CARHR010590
- CARHR024580
- CARHR053200
- CARHR063160
- CARHR075690
- CARHR198290

Chromatin organisation > post-translational histone modification > histone deacetylation > HD1 histone deacetylase family > class-I histone deacetylase activities > SNL-HDA19 histone deacetylase complex > associated component SAP18 (1):
- CARHR140860

Chromatin organisation > post-translational histone modification > histone deacetylation > HD1 histone deacetylase family > class-I histone deacetylase activities > SNL-HDA19 histone deacetylase complex > associated component SAP30 (2):
CARHR068390, CARHR019920

Chromatin organisation > post-translational histone modification > histone deacetylation > HD1 histone deacetylase family > class-I histone deacetylase activities > SNL-HDA19 histone deacetylase complex > associated component HDC1/Rxt3 (1):
- CARHR204550
